Pathway: Glycosphingolipid biosynthesis - lacto and neolacto series - Tachysurus vachellii
KEGG pathway tvc00601
Organism: Tachysurus vachellii (Eukaryotes > Animals > Fishes > Siluriformes)
Genes are placed on KEGG's reference pathway by orthology. The organism may not use every step.
Class: Metabolism > Glycan biosynthesis and metabolism

Glycosphingolipid biosynthesis, lacto-series, LacCer => Lc4Cer (module M00070, complete in this genome)
(1) Lactosylceramide => Lc3Cer. UDP-N-acetyl-D-glucosamine + Lactosylceramide <=> UDP + Lc3Cer (R05971, EC 2.4.1.206). Catalysed by beta-1,3-N-acetylglucosaminyltransferase 5: b3gnt5b (132847850), b3gnt5a (132853530).
(2) Lc3Cer => Lc4Cer. UDP-D-galactose + Lc3Cer <=> UDP + Lc4Cer (R06006, EC 2.4.1.86). Catalysed by beta-1,3-galactosyltransferase 1: b3galt1a (132844957), b3galt1b (132850687); beta-1,3-galactosyltransferase 2: 132838606, 132838607, 132838831, 132848221, b3galt2 (132851067), b3galt8 (132855320), 132857008.

Further reactions
- Lc3Cer => Paragloboside. UDP-D-galactose + Lc3Cer <=> UDP + Paragloboside (R05977, EC 2.4.1.275, 2.4.1.-). Catalysed by beta-1,4-galactosyltransferase 1: b4galt1 (132842016), 132861211, b4galt1l (132861212); beta-1,4-galactosyltransferase 2: b4galt2 (132848352); beta-1,4-galactosyltransferase 3: si:dkey-199f5.8 (132840179), b4galt3 (132862313); beta-1,4-galactosyltransferase 4: b4galt4 (132841028).
- Lc4Cer => 3'-isoLM1. CMP-N-acetylneuraminate + Lc4Cer <=> CMP + 3'-isoLM1 (R06153, EC 2.4.3.6). Catalysed by N-acetyllactosaminide alpha-2,3-sialyltransferase (sialyltransferase 6): st3gal3b (132844025), st3gal3a (132844425).
- Paragloboside => nLc5Cer. UDP-N-acetyl-D-glucosamine + Paragloboside <=> UDP + nLc5Cer (R05975, EC 2.4.1.149). Catalysed by N-acetyllactosaminide beta-1,3-N-acetylglucosaminyltransferase: b3gnt2a (132839718), b3gnt2b (132852052), si:dkey-160o24.3 (132856404), si:dkey-175m17.6 (132859939); beta-1,3-N-acetylglucosaminyltransferase 3: 132853478, 132853519, 132853763, 132854077.
- nLc5Cer => nLc6Cer. UDP-D-galactose + nLc5Cer <=> UDP + nLc6Cer (R06033, EC 2.4.1.-). Catalysed by beta-1,4-galactosyltransferase 1: b4galt1, 132861211, b4galt1l; beta-1,4-galactosyltransferase 3: si:dkey-199f5.8, b4galt3; beta-1,4-galactosyltransferase 4: b4galt4.
- nLc6Cer => nLc7Cer. UDP-N-acetyl-D-glucosamine + nLc6Cer <=> UDP + nLc7Cer (R05974, EC 2.4.1.149). Catalysed by N-acetyllactosaminide beta-1,3-N-acetylglucosaminyltransferase: b3gnt2a, b3gnt2b, si:dkey-160o24.3, si:dkey-175m17.6; beta-1,3-N-acetylglucosaminyltransferase 3: 132853478, 132853519, 132853763, 132854077.
- VI2Fuc-nLc6 => (Gal)3 (Glc)1 (GlcNAc)2 (LFuc)2 (Cer)1. GDP-L-fucose + VI2Fuc-nLc6 <=> GDP + G00081 (R06076, EC 2.4.1.152). Catalysed by 4-galactosyl-N-acetylglucosaminide 3-alpha-L-fucosyltransferase: fut9a (132852933), 132864135; galactoside alpha-1,3-fucosyltransferase 4: 132838187.
- (Gal)3 (Glc)1 (GlcNAc)2 (LFuc)2 (Cer)1 => Trifucosyl Lewis y. GDP-L-fucose + G00081 <=> GDP + Trifucosyl Lewis y (R06227, EC 2.4.1.152, 2.4.1.-). Catalysed by 4-galactosyl-N-acetylglucosaminide 3-alpha-L-fucosyltransferase: fut9a, 132864135; galactoside alpha-1,3-fucosyltransferase 4: 132838187.
- nLc6Cer => V3Fuc-nLc6Cer. GDP-L-fucose + nLc6Cer <=> GDP + V3Fuc-nLc6Cer (R06038, EC 2.4.1.152, 2.4.1.-). Catalysed by 4-galactosyl-N-acetylglucosaminide 3-alpha-L-fucosyltransferase: fut9a, 132864135; galactoside alpha-1,3-fucosyltransferase 4: 132838187.
- V3Fuc-nLc6Cer => V3Fuc,III3Fuc-nLc6Cer. GDP-L-fucose + V3Fuc-nLc6Cer <=> GDP + V3Fuc,III3Fuc-nLc6Cer (R06221, EC 2.4.1.152, 2.4.1.-). Catalysed by 4-galactosyl-N-acetylglucosaminide 3-alpha-L-fucosyltransferase: fut9a, 132864135; galactoside alpha-1,3-fucosyltransferase 4: 132838187.
- nLc6Cer => III3Fuc-nLc6Cer. GDP-L-fucose + nLc6Cer <=> GDP + III3Fuc-nLc6Cer (R06230, EC 2.4.1.152, 2.4.1.-). Catalysed by 4-galactosyl-N-acetylglucosaminide 3-alpha-L-fucosyltransferase: fut9a, 132864135; galactoside alpha-1,3-fucosyltransferase 4: 132838187.
- IV2Fuc-nLc4Cer => III3,IV2Fuc-nLc4Cer. GDP-L-fucose + IV2Fuc-nLc4Cer <=> GDP + III3,IV2Fuc-nLc4Cer (R06095, EC 2.4.1.152, 2.4.1.-). Catalysed by 4-galactosyl-N-acetylglucosaminide 3-alpha-L-fucosyltransferase: fut9a, 132864135; galactoside alpha-1,3-fucosyltransferase 4: 132838187.
- Paragloboside => III3Fuc-nLc4Cer. GDP-L-fucose + Paragloboside <=> GDP + III3Fuc-nLc4Cer (R06025, EC 2.4.1.152, 2.4.1.-). Catalysed by 4-galactosyl-N-acetylglucosaminide 3-alpha-L-fucosyltransferase: fut9a, 132864135; galactoside alpha-1,3-fucosyltransferase 4: 132838187.
- Sialyl-3-paragloboside => 3',8'-LD1. CMP-N-acetylneuraminate + Sialyl-3-paragloboside <=> CMP + 3',8'-LD1 (R06032, EC 2.4.3.8). Catalysed by alpha-N-acetylneuraminate alpha-2,8-sialyltransferase (sialyltransferase 8A): st8sia1 (132859374).
- Sialyl-3-paragloboside => IV3NeuAc,III3Fuc-nLc4Cer. GDP-L-fucose + Sialyl-3-paragloboside <=> GDP + IV3NeuAc,III3Fuc-nLc4Cer (R06075, EC 2.4.1.-). Catalysed by galactoside alpha-1,3-fucosyltransferase 4: 132838187; galactoside alpha-1,3-fucosyltransferase 7: fut7 (132860226).
- nLc8Cer => (Gal)4 (Glc)1 (GlcNAc)3 (LFuc)1 (Cer)1. GDP-L-fucose + nLc8Cer <=> GDP + G00084 (R06039, EC 2.4.1.152, 2.4.1.-). Catalysed by 4-galactosyl-N-acetylglucosaminide 3-alpha-L-fucosyltransferase: fut9a, 132864135; galactoside alpha-1,3-fucosyltransferase 4: 132838187.
- (Gal)4 (Glc)1 (GlcNAc)3 (LFuc)1 (Cer)1 => (Gal)4 (Glc)1 (GlcNAc)3 (LFuc)2 (Cer)1. GDP-L-fucose + G00084 <=> GDP + G00085 (R06222, EC 2.4.1.152, 2.4.1.-). Catalysed by 4-galactosyl-N-acetylglucosaminide 3-alpha-L-fucosyltransferase: fut9a, 132864135; galactoside alpha-1,3-fucosyltransferase 4: 132838187.
- (Gal)4 (Glc)1 (GlcNAc)3 (LFuc)2 (Cer)1 => (Gal)4 (Glc)1 (GlcNAc)3 (LFuc)3 (Cer)1. GDP-L-fucose + G00085 <=> GDP + G00086 (R06224, EC 2.4.1.152, 2.4.1.-). Catalysed by 4-galactosyl-N-acetylglucosaminide 3-alpha-L-fucosyltransferase: fut9a, 132864135; galactoside alpha-1,3-fucosyltransferase 4: 132838187.

Modules complete in this genome
- Glycosphingolipid biosynthesis, lacto-series, LacCer => Lc4Cer (M00070)
- Glycosphingolipid biosynthesis, neolacto-series, LacCer => nLc4Cer (M00071)
